One subsystem of EMBL GEMs Pseudodonghicola xiamenensis DSM 18339, a genome-scale metabolic model of Pseudodonghicola xiamenensis DSM 18339: 15 reactions and 14 genes.
The model file names no subsystems; reactions are grouped by the subsystem or pathway that their identifiers have in BiGG, VMH, KEGG or MetaCyc, so a group may be only a fragment of its pathway.

- 2-Amino-4-hydroxy-6-(erythro-1,2,3-trihydroxypropyl)dihydropteridine triphosphate + 3 H2O -> Dihydroneopterin + 2 H+ + 3 Phosphate in the cytosol. Alkaline phosphatase  Dihydroneopterin (EC 3.1.3.1), encoded by WP_028095687.1.
- Glycolaldehyde + H2O + NAD+ -> Glycolate + 2 H+ + NADH in the cytosol. Glycolaldehyde dehydrogenase (EC 1.2.1.21), encoded by WP_028093400.1 or WP_051312365.1.
- ATP + 2 Amino 4 hydroxy 6 hydroxymethyl 7 8 dihydropteridine -> AMP + H+ + 2 Amino 4 hydroxy 6 hydroxymethyl 7 8 dihydropteridine diphosphate in the cytosol. 2-amino-4-hydroxy-6-hydroxymethyldihydropteridine diphosphokinase, encoded by WP_028092656.1.
- 4-Aminobenzoate + 2 Amino 4 hydroxy 6 hydroxymethyl 7 8 dihydropteridine diphosphate -> Dihydropteroate + Diphosphate in the cytosol. Dihydropteroate synthase (EC 2.5.1.15), encoded by WP_028092656.1 or WP_028094321.1.
- 5,10-Methylenetetrahydrofolate + NADP+ <-> 5,10-Methenyltetrahydrofolate + NADPH in the cytosol. Methylenetetrahydrofolate dehydrogenase (NADP) (EC 1.5.1.5), encoded by WP_028091790.1 or WP_028092302.1.
- H2O + 5,10-Methenyltetrahydrofolate <-> 10-Formyltetrahydrofolate + H+ in the cytosol. Methenyltetrahydrofolate cyclohydrolase (EC 3.5.4.9), encoded by WP_028091790.1 or WP_028092302.1 or WP_035366053.1.
- 10-Formyltetrahydrofolate + H2O -> Formate + H+ + 5,6,7,8-Tetrahydrofolate in the cytosol. Formyltetrahydrofolate deformylase (EC 3.5.1.10), encoded by WP_028091791.1.
- ATP + Formate + 5,6,7,8-Tetrahydrofolate -> 10-Formyltetrahydrofolate + ADP + Phosphate in the cytosol. Formate-tetrahydrofolate ligase (EC 6.3.4.3), encoded by WP_035366053.1.
- H2O + 5,10-Methenyltetrahydrofolate -> 5-Formyltetrahydrofolate + H+ in the cytosol. Tetrahydrofolate aminomethyltransferase (EC 2.1.2.10), encoded by WP_028093574.1.
- 5-Formyltetrahydrofolate + H+ -> H2O + 5,10-Methenyltetrahydrofolate in the cytosol. Aminomethyltransferase (EC 2.1.2.10), encoded by WP_051312357.1.
- 5-Formyltetrahydrofolate + ATP -> ADP + 5,10-Methenyltetrahydrofolate + Phosphate in the cytosol. 5 formethyltetrahydrofolate cyclo ligase (EC 6.3.3.2), encoded by WP_051312357.1.
- 5,10-Methylenetetrahydrofolate + NAD+ -> 5,10-Methenyltetrahydrofolate + NADH in the cytosol. Methylenetetrahydrofolate dehydrogenase  NAD (EC 1.5.1.15), encoded by WP_028093293.1.
- 2 H+ + 5,10-Methylenetetrahydrofolate + NADH -> 5-Methyltetrahydrofolate + NAD+ in the cytosol. 5,10-methylenetetrahydrofolate reductase (NADH) (EC 1.5.1.20), encoded by WP_028093525.1.
- H+ + 5,10-Methylenetetrahydrofolate + NADH -> 5-Methyltetrahydrofolate + NAD+ in the cytosol. 5,10-methylenetetrahydrofolate reductase (NADH) (EC 1.5.1.20), encoded by WP_028093525.1.
- 2 H+ + 5,10-Methylenetetrahydrofolate + NADPH -> 5-Methyltetrahydrofolate + NADP+ in the cytosol. 5 10 methylenetetrahydrofolatereductase  NADPH (EC 1.5.1.20), encoded by WP_028094180.1.

Genes: WP_028095687.1, WP_028092656.1, WP_028094321.1, WP_051312357.1, WP_028091791.1, WP_035366053.1, WP_028093400.1, WP_051312365.1, WP_028091790.1, WP_028092302.1, WP_028093293.1, WP_028093525.1, WP_028094180.1, WP_028093574.1

Subsystem: Folate Metabolism